Pathway: Tyrosine metabolism - Microbulbifer agarilyticus
KEGG pathway maga00350
Organism: Microbulbifer agarilyticus (Prokaryotes > Bacteria > other Gammaproteobacteria > Microbulbifer)
Projected from a reference pathway through KEGG orthologs, so not all of it need apply to this organism.
Only part of this genome's gene assignments is listed here.
Class: Metabolism > Amino acid metabolism

Tyrosine degradation, tyrosine => homogentisate (module M00044, partly present)
(1) L-Tyrosine <=> 3-(4-Hydroxyphenyl)pyruvate. L-Tyrosine + 2-Oxoglutarate <=> 3-(4-Hydroxyphenyl)pyruvate + L-Glutamate (R00734, EC 2.6.1.1, 2.6.1.9). Catalysed by aspartate aminotransferase: Mag101_09450; histidinol-phosphate aminotransferase: Mag101_03205, Mag101_15915.
(2) 3-(4-Hydroxyphenyl)pyruvate => Homogentisate. 3-(4-Hydroxyphenyl)pyruvate + Oxygen <=> Homogentisate + CO2 (R02521, EC 1.13.11.27). Catalysed by 4-hydroxyphenylpyruvate dioxygenase: Mag101_00590.
(3) Homogentisate => 4-Maleylacetoacetate. Reaction R02519.
(4) 4-Maleylacetoacetate <=> 4-Fumarylacetoacetate (R03181, EC 5.2.1.2). Catalysed by maleylacetoacetate isomerase: Mag101_09460.
(5) 4-Fumarylacetoacetate => Acetoacetate + Fumarate. Acetoacetate + Fumarate <=> 4-Fumarylacetoacetate + H2O (R01364, EC 3.7.1.2). Catalysed by fumarylacetoacetate (FAA) hydrolase: Mag101_00600.

Further reactions
  5-Carboxymethyl-2-hydroxymuconate <=> 5-Carboxy-2-oxohept-3-enedioate (R04379, EC 5.3.3.10). Catalysed by 5-carboxymethyl-2-hydroxymuconate isomerase: Mag101_11685.
  3,4-Dihydroxyphenylacetaldehyde => 3,4-Dihydroxyphenylacetate. 3,4-Dihydroxyphenylacetaldehyde + NAD+ + H2O <=> 3,4-Dihydroxyphenylacetate + NADH + H+ (R03300, EC 1.2.1.39). Catalysed by phenylacetaldehyde dehydrogenase: Mag101_09865.
  Tyramine => 4-Hydroxyphenylacetaldehyde. Tyramine + H2O + Oxygen <=> 4-Hydroxyphenylacetaldehyde + Ammonia + Hydrogen peroxide (R02382, EC 1.4.3.4). Catalysed by monoamine oxidase: Mag101_15875.
  4-Hydroxyphenylacetaldehyde <=> 4-Hydroxyphenylacetate. 4-Hydroxyphenylacetaldehyde + NAD+ + H2O <=> 4-Hydroxyphenylacetate + NADH + H+ (R02695, EC 1.2.1.39). Catalysed by phenylacetaldehyde dehydrogenase: Mag101_09865.
  Succinate semialdehyde => Succinate. Succinate semialdehyde + NAD+ + H2O <=> Succinate + NADH + H+ (R00713, EC 1.2.1.16). Catalysed by succinate-semialdehyde dehydrogenase / glutarate-semialdehyde dehydrogenase: gabD (Mag101_01830), Mag101_05730, gabD (Mag101_11275), gabD (Mag101_13075).
  Succinate semialdehyde => Succinate. Succinate semialdehyde + NADP+ + H2O <=> Succinate + NADPH + H+ (R00714, EC 1.2.1.16, 1.2.1.79). Catalysed by succinate-semialdehyde dehydrogenase / glutarate-semialdehyde dehydrogenase: gabD, Mag101_05730.
  Dopamine => 3,4-Dihydroxyphenylacetaldehyde. Dopamine + H2O + Oxygen <=> 3,4-Dihydroxyphenylacetaldehyde + Ammonia + Hydrogen peroxide (R04300, EC 1.4.3.4). Catalysed by monoamine oxidase: Mag101_15875.
  3-Methoxytyramine => 3-Methoxy-4-hydroxyphenylacetaldehyde. 3-Methoxytyramine + H2O + Oxygen <=> 3-Methoxy-4-hydroxyphenylacetaldehyde + Hydrogen peroxide + Ammonia (R04890, EC 1.4.3.4). Catalysed by monoamine oxidase: Mag101_15875.
  L-Noradrenaline => 3,4-Dihydroxymandelaldehyde. L-Noradrenaline + H2O + Oxygen <=> 3,4-Dihydroxymandelaldehyde + Ammonia + Hydrogen peroxide (R02532, EC 1.4.3.4). Catalysed by monoamine oxidase: Mag101_15875.
  L-Normetanephrine => 3-Methoxy-4-hydroxyphenylglycolaldehyde. L-Normetanephrine + H2O + Oxygen <=> 3-Methoxy-4-hydroxyphenylglycolaldehyde + Ammonia + Hydrogen peroxide (R04893, EC 1.4.3.4). Catalysed by monoamine oxidase: Mag101_15875.
  L-Adrenaline => 3,4-Dihydroxymandelaldehyde. L-Adrenaline + H2O + Oxygen <=> 3,4-Dihydroxymandelaldehyde + Methylamine + Hydrogen peroxide (R02919, EC 1.4.3.4). Catalysed by monoamine oxidase: Mag101_15875.
  L-Metanephrine => 3-Methoxy-4-hydroxyphenylglycolaldehyde. L-Metanephrine + H2O + Oxygen <=> 3-Methoxy-4-hydroxyphenylglycolaldehyde + Hydrogen peroxide + Methylamine (R04894, EC 1.4.3.4). Catalysed by monoamine oxidase: Mag101_15875.
  3,4-Dihydroxyphenylethyleneglycol <=> 3,4-Dihydroxymandelaldehyde. 3,4-Dihydroxyphenylethyleneglycol + NAD+ <=> 3,4-Dihydroxymandelaldehyde + NADH + H+ (R04880, EC 1.1.1.1). Catalysed by S-(hydroxymethyl)glutathione dehydrogenase / alcohol dehydrogenase: Mag101_03300.
